# C5-Branched dibasic acid metabolism - Alistipes sp. dk3624
KEGG pathway ald00660
Organism: Alistipes sp. dk3624 (Prokaryotes > Bacteria > Bacteroidota > Alistipes)
Derived from the reference map by orthology, which does not show that the pathway is active here.
Class: Metabolism > Carbohydrate metabolism

Isoleucine biosynthesis, pyruvate => 2-oxobutanoate (module M00535, complete in this genome):
1. Pyruvate => (R)-2-Methylmalate. Acetyl-CoA + Pyruvate + H2O <=> (R)-2-Methylmalate + CoA (R07399, EC 2.3.3.21). Catalysed by (R)-citramalate synthase: GFH31_12605.
2. (R)-2-Methylmalate <=> 2-Methylmaleate. (R)-2-Methylmalate <=> 2-Methylmaleate + H2O (R03896, EC 4.2.1.35). Catalysed by 3-isopropylmalate/(R)-2-methylmalate dehydratase large subunit: leuC (GFH31_12615); 3-isopropylmalate/(R)-2-methylmalate dehydratase small subunit: leuD (GFH31_12610).
3. 2-Methylmaleate <=> D-erythro-3-Methylmalate. 2-Methylmaleate + H2O <=> D-erythro-3-Methylmalate (R03898, EC 4.2.1.35). Catalysed by 3-isopropylmalate/(R)-2-methylmalate dehydratase large subunit: leuC; 3-isopropylmalate/(R)-2-methylmalate dehydratase small subunit: leuD.
4. D-erythro-3-Methylmalate <=> 2-Oxobutanoate. 2-Oxobutanoate + CO2 + NADH + H+ <=> D-erythro-3-Methylmalate + NAD+ (R00994, EC 1.1.1.85). Catalysed by 3-isopropylmalate dehydrogenase: leuB (GFH31_05205).

Further reactions:
* Pyruvate => (S)-2-Acetolactate. (S)-2-Acetolactate + CO2 <=> 2 Pyruvate (R00226, EC 2.2.1.6). Catalysed by acetolactate synthase I/II/III large subunit: ilvB (GFH31_04230); acetolactate synthase I/III small subunit: ilvN (GFH31_04225).

Modules complete in this genome:
* Isoleucine biosynthesis, pyruvate => 2-oxobutanoate (M00535)
